Phenylalanine, tyrosine and tryptophan biosynthesis - Oncorhynchus gorbuscha (pink salmon)
KEGG pathway ogo00400
Organism: Oncorhynchus gorbuscha (pink salmon) (Eukaryotes > Animals > Fishes > other Teleostei)
Genes are placed on KEGG's reference pathway by orthology. The organism may not use every step.
Class: Metabolism > Amino acid metabolism

[Reactions]
- Phenylpyruvate <=> L-Phenylalanine. L-Phenylalanine + 2-Oxoglutarate <=> Phenylpyruvate + L-Glutamate (R00694, EC 2.6.1.1, 2.6.1.5). Catalysed by tyrosine aminotransferase: tat (124037769); aspartate aminotransferase, cytoplasmic: 124018279, got1l1 (124035212), 124038390, 124040336; aspartate aminotransferase, mitochondrial: 124000728, 124033711, 124035692, got2a (124036989).
- 3-(4-Hydroxyphenyl)pyruvate <=> L-Tyrosine. L-Tyrosine + 2-Oxoglutarate <=> 3-(4-Hydroxyphenyl)pyruvate + L-Glutamate (R00734, EC 2.6.1.1, 2.6.1.5). Catalysed by tyrosine aminotransferase: tat; aspartate aminotransferase, cytoplasmic: 124018279, got1l1, 124038390, 124040336; aspartate aminotransferase, mitochondrial: 124000728, 124033711, 124035692, got2a.
- L-Phenylalanine => Phenylpyruvate. L-Phenylalanine + H2O + Oxygen <=> Phenylpyruvate + Ammonia + Hydrogen peroxide (R00689, EC 1.4.3.2). Catalysed by L-amino-acid oxidase: 123993959, 124004792.
- L-Tyrosine => 3-(4-Hydroxyphenyl)pyruvate. L-Tyrosine + H2O + Oxygen <=> 3-(4-Hydroxyphenyl)pyruvate + Ammonia + Hydrogen peroxide (R00729, EC 1.4.3.2). Catalysed by L-amino-acid oxidase: 123993959, 124004792.
